FMN biosynthesis in Allopontixanthobacter confluentis

Class: Cofactor biosynthesis. Proteins placed by automatic annotation (unreviewed entries).

Sub-pathway: FMN from riboflavin (ATP route)
Step 1 of 1: riboflavin kinase (EC 2.7.1.26); FAD synthase (EC 2.7.7.2). Genes: GRI44_10170 (A0A6L7GGA6)
  riboflavin + ATP = FMN + ADP + H(+) [RHEA:14357]
  FMN + ATP + H(+) = FAD + diphosphate [RHEA:17237]
